Organism: Atlantibacter hermannii NBRC 105704. Proteins placed by automatic annotation (unreviewed entries).

Member: molybdopterin synthase (EC 2.8.1.12). Genes: moaE (EH105704_23_00020, H5V7C6)
  2 [molybdopterin-synthase sulfur-carrier protein]-C-terminal-Gly-aminoethanethioate + cyclic pyranopterin phosphate + H2O = molybdopterin + 2 [molybdopterin-synthase sulfur-carrier protein]-C-terminal Gly-Gly + 2 H(+) [RHEA:26333]
Member: molybdopterin adenylyltransferase (EC 2.7.7.75). Genes: mog (EH105704_02_02580, H5UZS1)
  molybdopterin + ATP + H(+) = adenylyl-molybdopterin + diphosphate [RHEA:31331]
Member: molybdopterin molybdotransferase (EC 2.10.1.1). Genes: moeA (EH105704_01_05430, H5UXA2)
  adenylyl-molybdopterin + molybdate = Mo-molybdopterin + AMP + H(+) [RHEA:35047]
Member: GTP 3',8-cyclase (EC 4.1.99.22). Genes: moaA (EH105704_23_00060, H5V7D0)
  GTP + AH2 + S-adenosyl-L-methionine = (8S)-3',8-cyclo-7,8-dihydroguanosine 5'-triphosphate + 5'-deoxyadenosine + L-methionine + A + H(+) [RHEA:49576]
Member: cyclic pyranopterin monophosphate synthase (EC 4.6.1.17). Genes: moaC (EH105704_23_00040, H5V7C8)
  (8S)-3',8-cyclo-7,8-dihydroguanosine 5'-triphosphate = cyclic pyranopterin phosphate + diphosphate [RHEA:49580]
Other members. Genes: moaD (EH105704_23_00030, H5V7C7), moaB (EH105704_23_00050, H5V7C9)

Pathway: molybdopterin biosynthesis (cofactor biosynthesis) in Atlantibacter hermannii NBRC 105704.
